Organism: Treponema brennaborense DSM 12168. Proteins placed by automatic annotation (unreviewed entries).

Sub-pathway: L-seryl-tRNA(Sec) from L-serine and tRNA(Sec)
Step 1 of 1: serine--tRNA ligase (EC 6.1.1.11). Genes: serS (Trebr_1176, F4LL07)
  tRNA(Ser) + L-serine + ATP = L-seryl-tRNA(Ser) + AMP + diphosphate + H(+) [RHEA:12292]
  tRNA(Sec) + L-serine + ATP = L-seryl-tRNA(Sec) + AMP + diphosphate + H(+) [RHEA:42580]

Pathway: selenocysteinyl-tRNA(Sec) biosynthesis (aminoacyl-trna biosynthesis) in Treponema brennaborense DSM 12168.
